A KEGG organism pathway
Organism: Methylomarinovum caldicuralii (Prokaryotes > Bacteria > other Gammaproteobacteria > Methylomarinovum)
The steps and any description are KEGG's general ones. This genome's genes are matched to them by orthology.

Reaction sequence 1:
1. 5-Phospho-alpha-D-ribose 1-diphosphate + L-Glutamine => 5-Phosphoribosylamine. 5-Phosphoribosylamine + Diphosphate + L-Glutamate <=> L-Glutamine + 5-Phospho-alpha-D-ribose 1-diphosphate + H2O (R01072, EC 2.4.2.14). Catalysed by amidophosphoribosyltransferase: MIT9_P1478.
2. 5-Phosphoribosylamine => 5'-Phosphoribosylglycinamide. ATP + 5-Phosphoribosylamine + Glycine <=> ADP + Orthophosphate + 5'-Phosphoribosylglycinamide (R04144, EC 6.3.4.13). Catalysed by phosphoribosylamine---glycine ligase: MIT9_P0321.
3. 5'-Phosphoribosylglycinamide => 5'-Phosphoribosyl-N-formylglycinamide. Formate + ATP + 5'-Phosphoribosylglycinamide <=> ADP + Orthophosphate + 5'-Phosphoribosyl-N-formylglycinamide (R06974, EC 6.3.1.21). Catalysed by phosphoribosylglycinamide formyltransferase 2: MIT9_P1619.
4. 5'-Phosphoribosyl-N-formylglycinamide => 2-(Formamido)-N1-(5'-phosphoribosyl)acetamidine. ATP + 5'-Phosphoribosyl-N-formylglycinamide + L-Glutamine + H2O <=> ADP + Orthophosphate + 2-(Formamido)-N1-(5'-phosphoribosyl)acetamidine + L-Glutamate (R04463, EC 6.3.5.3). Catalysed by phosphoribosylformylglycinamidine synthase: MIT9_P0925.
5. 2-(Formamido)-N1-(5'-phosphoribosyl)acetamidine => Aminoimidazole ribotide. ATP + 2-(Formamido)-N1-(5'-phosphoribosyl)acetamidine <=> ADP + Orthophosphate + Aminoimidazole ribotide (R04208, EC 6.3.3.1). Catalysed by phosphoribosylformylglycinamidine cyclo-ligase: MIT9_P2495.
6. Aminoimidazole ribotide => 5-Carboxyamino-1-(5-phospho-D-ribosyl)imidazole. ATP + Aminoimidazole ribotide + HCO3- <=> ADP + Orthophosphate + 5-Carboxyamino-1-(5-phospho-D-ribosyl)imidazole (R07404, EC 6.3.4.18). Catalysed by 5-(carboxyamino)imidazole ribonucleotide synthase: MIT9_P0684.
7. 5-Carboxyamino-1-(5-phospho-D-ribosyl)imidazole <=> 1-(5-Phospho-D-ribosyl)-5-amino-4-imidazolecarboxylate (R07405, EC 5.4.99.18). Catalysed by 5-(carboxyamino)imidazole ribonucleotide mutase: MIT9_P0685.
8. 1-(5-Phospho-D-ribosyl)-5-amino-4-imidazolecarboxylate <=> 1-(5'-Phosphoribosyl)-5-amino-4-(N-succinocarboxamide)-imidazole. ATP + 1-(5-Phospho-D-ribosyl)-5-amino-4-imidazolecarboxylate + L-Aspartate <=> ADP + Orthophosphate + 1-(5'-Phosphoribosyl)-5-amino-4-(N-succinocarboxamide)-imidazole (R04591, EC 6.3.2.6). Catalysed by phosphoribosylaminoimidazole-succinocarboxamide synthase: MIT9_P2263.
9. 1-(5'-Phosphoribosyl)-5-amino-4-(N-succinocarboxamide)-imidazole <=> 1-(5'-Phosphoribosyl)-5-amino-4-imidazolecarboxamide. 1-(5'-Phosphoribosyl)-5-amino-4-(N-succinocarboxamide)-imidazole <=> Fumarate + 1-(5'-Phosphoribosyl)-5-amino-4-imidazolecarboxamide (R04559, EC 4.3.2.2). Catalysed by adenylosuccinate lyase: MIT9_P0571.
10. 1-(5'-Phosphoribosyl)-5-amino-4-imidazolecarboxamide => 1-(5'-Phosphoribosyl)-5-formamido-4-imidazolecarboxamide. 10-Formyltetrahydrofolate + 1-(5'-Phosphoribosyl)-5-amino-4-imidazolecarboxamide <=> Tetrahydrofolate + 1-(5'-Phosphoribosyl)-5-formamido-4-imidazolecarboxamide (R04560, EC 2.1.2.3). Catalysed by phosphoribosylaminoimidazolecarboxamide formyltransferase / IMP cyclohydrolase: MIT9_P0936.
11. 1-(5'-Phosphoribosyl)-5-formamido-4-imidazolecarboxamide <=> IMP. IMP + H2O <=> 1-(5'-Phosphoribosyl)-5-formamido-4-imidazolecarboxamide (R01127, EC 3.5.4.10). Catalysed by phosphoribosylaminoimidazolecarboxamide formyltransferase / IMP cyclohydrolase: MIT9_P0936.

Reaction sequence 2:
1. IMP => Xanthosine 5'-phosphate. IMP + NAD+ + H2O <=> Xanthosine 5'-phosphate + NADH + H+ (R01130, EC 1.1.1.205). Catalysed by IMP dehydrogenase: MIT9_P0597.
2. Xanthosine 5'-phosphate => GMP. ATP + Xanthosine 5'-phosphate + Ammonia <=> AMP + Diphosphate + GMP (R01230, EC 6.3.5.2). Catalysed by GMP synthase (glutamine-hydrolysing): MIT9_P0598. Alternatively: ATP + Xanthosine 5'-phosphate + L-Glutamine + H2O <=> AMP + Diphosphate + GMP + L-Glutamate (R01231, EC 6.3.5.2). Catalysed by GMP synthase (glutamine-hydrolysing): MIT9_P0598.
3. GMP <=> GDP. ATP + GMP <=> ADP + GDP (R00332, EC 2.7.4.8). Catalysed by guanylate kinase: MIT9_P0354.
4. GDP <=> GTP. ATP + GDP <=> ADP + GTP (R00330, EC 2.7.4.6). Catalysed by nucleoside-diphosphate kinase: MIT9_P1454.

Reaction sequence 3:
1. IMP => N6-(1,2-Dicarboxyethyl)-AMP. GTP + IMP + L-Aspartate <=> GDP + Orthophosphate + N6-(1,2-Dicarboxyethyl)-AMP (R01135, EC 6.3.4.4). Catalysed by adenylosuccinate synthase: MIT9_P0359.
2. N6-(1,2-Dicarboxyethyl)-AMP => AMP. N6-(1,2-Dicarboxyethyl)-AMP <=> Fumarate + AMP (R01083, EC 4.3.2.2). Catalysed by adenylosuccinate lyase: MIT9_P0571.
3. AMP <=> ADP. ATP + AMP <=> 2 ADP (R00127, EC 2.7.4.3). Catalysed by adenylate kinase: MIT9_P1152.
4. ADP <=> ATP. ATP + NDP <=> ADP + Nucleoside triphosphate (R00331, EC 2.7.4.6). Catalysed by nucleoside-diphosphate kinase: MIT9_P1454.

Reaction sequence 4:
1. ADP => dADP. dADP + Thioredoxin disulfide + H2O <=> Thioredoxin + ADP (R02017, EC 1.17.4.1). Catalysed by ribonucleoside-diphosphate reductase alpha chain: MIT9_P2534, MIT9_P0796; ribonucleoside-diphosphate reductase beta chain: MIT9_P2533.
2. dADP <=> dATP. ATP + dADP <=> ADP + dATP (R01137, EC 2.7.4.6). Catalysed by nucleoside-diphosphate kinase: MIT9_P1454.
3. New starting compound: GDP => dGDP. dGDP + Thioredoxin disulfide + H2O <=> GDP + Thioredoxin (R02019, EC 1.17.4.1). Catalysed by ribonucleoside-diphosphate reductase alpha chain: MIT9_P2534, MIT9_P0796; ribonucleoside-diphosphate reductase beta chain: MIT9_P2533.
4. dGDP <=> dGTP. ATP + dGDP <=> ADP + dGTP (R01857, EC 2.7.4.6). Catalysed by nucleoside-diphosphate kinase: MIT9_P1454.
5. New starting compound: CDP => dCDP. dCDP + Thioredoxin disulfide + H2O <=> Thioredoxin + CDP (R02024, EC 1.17.4.1). Catalysed by ribonucleoside-diphosphate reductase alpha chain: MIT9_P2534, MIT9_P0796; ribonucleoside-diphosphate reductase beta chain: MIT9_P2533.
6. dCDP => dCTP. ATP + dCDP <=> ADP + dCTP (R02326, EC 2.7.4.6). Catalysed by nucleoside-diphosphate kinase: MIT9_P1454.
7. New starting compound: UDP => dUDP. dUDP + Thioredoxin disulfide + H2O <=> Thioredoxin + UDP (R02018, EC 1.17.4.1). Catalysed by ribonucleoside-diphosphate reductase alpha chain: MIT9_P2534, MIT9_P0796; ribonucleoside-diphosphate reductase beta chain: MIT9_P2533.
8. dUDP => dUTP. ATP + dUDP <=> ADP + dUTP (R02331, EC 2.7.4.6). Catalysed by nucleoside-diphosphate kinase: MIT9_P1454.

Reaction sequence 5 (genes listed for only part of it):
1. AMP => IMP. Reaction R00181. No gene is listed for this step.
2. IMP => Inosine. IMP + H2O <=> Inosine + Orthophosphate (R01126, EC 3.1.3.5, 3.1.3.-). Catalysed by 5'/3'-nucleotidase: MIT9_P1383; GMP/IMP 5'-nucleotidase: MIT9_P1625.
3. From the substrate of step 1: AMP => Adenosine. AMP + H2O <=> Adenosine + Orthophosphate (R00183, EC 3.1.3.5). Catalysed by 5'/3'-nucleotidase: MIT9_P1383.
4. Adenosine => Inosine. Adenosine + H2O <=> Inosine + Ammonia (R01560, EC 3.5.4.4). Catalysed by purine-nucleoside/S-methyl-5'-thioadenosine phosphorylase / adenosine deaminase: MIT9_P2529.
5. Inosine <=> Hypoxanthine. Inosine + Orthophosphate <=> Hypoxanthine + alpha-D-Ribose 1-phosphate (R01863, EC 2.4.2.1). Catalysed by purine-nucleoside/S-methyl-5'-thioadenosine phosphorylase / adenosine deaminase: MIT9_P2529.
6. Hypoxanthine => Xanthine. Reaction R01768 or R01769. No gene is listed for this step.
7. Xanthine => Urate. Reaction R02103 or R02107. No gene is listed for this step.

Reaction sequence 6 (genes listed for only part of it):
1. GMP => Guanosine. GMP + H2O <=> Guanosine + Orthophosphate (R01227, EC 3.1.3.5, 3.1.3.-). Catalysed by 5'/3'-nucleotidase: MIT9_P1383; GMP/IMP 5'-nucleotidase: MIT9_P1625.
2. Guanosine <=> Guanine. Guanosine + Orthophosphate <=> Guanine + alpha-D-Ribose 1-phosphate (R02147, EC 2.4.2.1). Catalysed by purine-nucleoside/S-methyl-5'-thioadenosine phosphorylase / adenosine deaminase: MIT9_P2529.
3. Guanine => Xanthine. Guanine + H2O <=> Xanthine + Ammonia (R01676, EC 3.5.4.3). Catalysed by guanine deaminase: MIT9_P1295.
4. Xanthine => Urate. Reaction R02103 or R02107. No gene is listed for this step.

Further reactions:
  D-Ribose 5-phosphate => 5-Phospho-alpha-D-ribose 1-diphosphate. ATP + D-Ribose 5-phosphate <=> AMP + 5-Phospho-alpha-D-ribose 1-diphosphate (R01049, EC 2.7.6.1). Catalysed by ribose-phosphate pyrophosphokinase: MIT9_P1519, MIT9_P0125.
  1-(5'-Phosphoribosyl)-5-amino-4-imidazolecarboxamide <=> 5-Amino-4-imidazolecarboxyamide. 1-(5'-Phosphoribosyl)-5-amino-4-imidazolecarboxamide + Diphosphate <=> 5-Amino-4-imidazolecarboxyamide + 5-Phospho-alpha-D-ribose 1-diphosphate (R04378, EC 2.4.2.7). Catalysed by adenine phosphoribosyltransferase: MIT9_P1124.
  AMP => Adenine. AMP + H2O <=> Adenine + D-Ribose 5-phosphate (R00182, EC 3.2.2.4). Catalysed by pyrimidine/purine-5'-nucleotide nucleosidase: MIT9_P0652.
  Hypoxanthine => IMP. IMP + Diphosphate <=> Hypoxanthine + 5-Phospho-alpha-D-ribose 1-diphosphate (R01132, EC 2.4.2.8). Catalysed by hypoxanthine phosphoribosyltransferase: MIT9_P2571.
  dAMP <=> dADP. ATP + dAMP <=> ADP + dADP (R01547, EC 2.7.4.3). Catalysed by adenylate kinase: MIT9_P1152.
  dAMP <=> Deoxyadenosine. dAMP + H2O <=> Deoxyadenosine + Orthophosphate (R02088, EC 3.1.3.5). Catalysed by 5'/3'-nucleotidase: MIT9_P1383.
  AMP <=> Adenine. AMP + Diphosphate <=> Adenine + 5-Phospho-alpha-D-ribose 1-diphosphate (R00190, EC 2.4.2.7). Catalysed by adenine phosphoribosyltransferase: MIT9_P1124.
  Adenosine <=> AMP. ATP + Adenosine <=> ADP + AMP (R00185, EC 2.7.1.20). Catalysed by adenosine kinase: MIT9_P1544.
  Adenosine <=> Adenine. Adenosine + Orthophosphate <=> Adenine + alpha-D-Ribose 1-phosphate (R01561, EC 2.4.2.1). Catalysed by purine-nucleoside/S-methyl-5'-thioadenosine phosphorylase / adenosine deaminase: MIT9_P2529.
  Xanthine => Xanthosine 5'-phosphate. Xanthosine 5'-phosphate + Diphosphate <=> Xanthine + 5-Phospho-alpha-D-ribose 1-diphosphate (R02142, EC 2.4.2.8). Catalysed by hypoxanthine phosphoribosyltransferase: MIT9_P2571.
  Xanthosine 5'-phosphate => Xanthosine. Xanthosine 5'-phosphate + H2O <=> Xanthosine + Orthophosphate (R02719, EC 3.1.3.5). Catalysed by 5'/3'-nucleotidase: MIT9_P1383.
  P1,P4-Bis(5'-adenosyl)tetraphosphate => ADP. P1,P4-Bis(5'-adenosyl)tetraphosphate + H2O <=> 2 ADP (R00125, EC 3.6.1.41). Catalysed by bis(5'-nucleosyl)-tetraphosphatase (symmetrical): MIT9_P0583.
  P1,P4-Bis(5'-adenosyl)tetraphosphate => ATP. P1,P4-Bis(5'-adenosyl)tetraphosphate + H2O <=> ATP + AMP (R00184, EC 3.6.1.17). Catalysed by bis(5'-nucleosidyl)-tetraphosphatase: MIT9_P1523.
  ATP => AMP. ATP + H2O <=> AMP + Diphosphate (R00087, EC 3.6.1.9). Catalysed by nucleoside triphosphate diphosphatase: MIT9_P1543.
  ATP => 3',5'-Cyclic AMP. ATP <=> 3',5'-Cyclic AMP + Diphosphate (R00089, EC 4.6.1.1). Catalysed by adenylate cyclase: MIT9_P1623; adenylate cyclase, class 1: MIT9_P0859.
  3',5'-Cyclic AMP => AMP. 3',5'-Cyclic AMP + H2O <=> AMP (R00191, EC 3.1.4.53). Catalysed by 3',5'-cyclic-AMP phosphodiesterase: MIT9_P2156.
  Guanine => GMP. GMP + Diphosphate <=> Guanine + 5-Phospho-alpha-D-ribose 1-diphosphate (R01229, EC 2.4.2.8). Catalysed by hypoxanthine phosphoribosyltransferase: MIT9_P2571.
  dGTP => dGMP. dGTP + H2O <=> dGMP + Diphosphate (R01855, EC 3.6.1.-). Catalysed by XTP/dITP diphosphohydrolase: MIT9_P0236.
  dGMP <=> Deoxyguanosine. dGMP + H2O <=> Deoxyguanosine + Orthophosphate (R01968, EC 3.1.3.5). Catalysed by 5'/3'-nucleotidase: MIT9_P1383.
  dGMP <=> dGDP. ATP + dGMP <=> ADP + dGDP (R02090, EC 2.7.4.8). Catalysed by guanylate kinase: MIT9_P0354.
  N6-Succino-2-amino-2'-deoxyadenylate => dZMP. N6-Succino-2-amino-2'-deoxyadenylate <=> dZMP + Fumarate (R12851, EC 4.3.2.2). Catalysed by adenylosuccinate lyase: MIT9_P0571.
  dZMP => dZDP. dZMP + ATP <=> dZDP + ADP (R12852, EC 2.7.4.8). Catalysed by guanylate kinase: MIT9_P0354.
  dZDP => dZTP. dZDP + ATP <=> dZTP + ADP (R12853, EC 2.7.4.6). Catalysed by nucleoside-diphosphate kinase: MIT9_P1454.
  dGTP => Deoxyguanosine. dGTP + H2O <=> Deoxyguanosine + Triphosphate (R01856, EC 3.1.5.1). Catalysed by dGTPase: MIT9_P0873.
  GTP => GMP. GTP + H2O <=> GMP + Diphosphate (R00426, EC 3.6.1.9). Catalysed by nucleoside triphosphate diphosphatase: MIT9_P1543.
  GTP => Guanosine 3'-diphosphate 5'-triphosphate. ATP + GTP <=> AMP + Guanosine 3'-diphosphate 5'-triphosphate (R00429, EC 2.7.6.5). Catalysed by GTP diphosphokinase / guanosine-3',5'-bis(diphosphate) 3'-diphosphatase: MIT9_P2000.
  Guanosine 3'-diphosphate 5'-triphosphate <=> Guanosine 3',5'-bis(diphosphate). Guanosine 3'-diphosphate 5'-triphosphate + H2O <=> Guanosine 3',5'-bis(diphosphate) + Orthophosphate (R03409, EC 3.6.1.11, 3.6.1.40). Catalysed by exopolyphosphatase / guanosine-5'-triphosphate,3'-diphosphate pyrophosphatase: MIT9_P0980.
  Guanosine 3',5'-bis(diphosphate) <=> GDP. Guanosine 3',5'-bis(diphosphate) + H2O <=> GDP + Diphosphate (R00336, EC 3.1.7.2). Catalysed by GTP diphosphokinase / guanosine-3',5'-bis(diphosphate) 3'-diphosphatase: MIT9_P2000.
  GTP => 3',5'-Cyclic GMP. GTP <=> 3',5'-Cyclic GMP + Diphosphate (R00434, EC 4.6.1.1). Catalysed by adenylate cyclase: MIT9_P1623; adenylate cyclase, class 1: MIT9_P0859.
  GTP => P1,P4-Bis(5'-guanosyl) tetraphosphate. P1,P4-Bis(5'-guanosyl) tetraphosphate + H2O <=> GTP + GMP (R01232, EC 3.6.1.17). Catalysed by bis(5'-nucleosidyl)-tetraphosphatase: MIT9_P1523.
  IDP <=> ITP. ATP + IDP <=> ADP + ITP (R00722, EC 2.7.4.6). Catalysed by nucleoside-diphosphate kinase: MIT9_P1454.
  ITP => IMP. ITP + H2O <=> IMP + Diphosphate (R00720, EC 3.6.1.66). Catalysed by XTP/dITP diphosphohydrolase: MIT9_P0236; nucleoside triphosphate diphosphatase: MIT9_P1543.
  ADP-ribose => D-Ribose 5-phosphate. ADP-ribose + H2O <=> AMP + D-Ribose 5-phosphate (R01054, EC 3.6.1.13, 3.6.1.-). Catalysed by ADP-ribose diphosphatase: MIT9_P0850.
  alpha-D-Ribose 1-phosphate <=> D-Ribose 5-phosphate (R01057, EC 5.4.2.2). Catalysed by phosphoglucomutase: MIT9_P2475; phosphomannomutase / phosphoglucomutase: MIT9_P2259.
  P1,P4-Bis(5'-xanthosyl) tetraphosphate => XTP. P1,P4-Bis(5'-xanthosyl) tetraphosphate + H2O <=> XTP + Xanthosine 5'-phosphate (R02805, EC 3.6.1.17). Catalysed by bis(5'-nucleosidyl)-tetraphosphatase: MIT9_P1523.
  XTP => Xanthosine 5'-phosphate. XTP + H2O <=> Xanthosine 5'-phosphate + Diphosphate (R02720, EC 3.6.1.66). Catalysed by XTP/dITP diphosphohydrolase: MIT9_P0236.
  dIDP <=> dITP. ATP + dIDP <=> ADP + dITP (R03530, EC 2.7.4.6). Catalysed by nucleoside-diphosphate kinase: MIT9_P1454.
  dITP => 2'-Deoxyinosine 5'-phosphate. dITP + H2O <=> 2'-Deoxyinosine 5'-phosphate + Diphosphate (R03531, EC 3.6.1.66). Catalysed by XTP/dITP diphosphohydrolase: MIT9_P0236.
  3'-AMP => Adenosine. 3'-AMP + H2O <=> Adenosine + Orthophosphate (R01562, EC 3.1.3.6). Catalysed by 5'/3'-nucleotidase: MIT9_P1383.
  Guanosine 3'-phosphate => Guanosine. Guanosine 3'-phosphate + H2O <=> Guanosine + Orthophosphate (R02148, EC 3.1.3.6). Catalysed by 5'/3'-nucleotidase: MIT9_P1383.
  Sulfate => Adenylyl sulfate. ATP + Sulfate <=> Diphosphate + Adenylyl sulfate (R00529, EC 2.7.7.4). Catalysed by sulfate adenylyltransferase subunit 1: MIT9_P1751; sulfate adenylyltransferase subunit 2: MIT9_P1750.
  Adenylyl sulfate => 3'-Phosphoadenylyl sulfate. ATP + Adenylyl sulfate <=> ADP + 3'-Phosphoadenylyl sulfate (R00509, EC 2.7.1.25). Catalysed by adenylylsulfate kinase: MIT9_P0815.

Name of this pathway: Purine metabolism - Methylomarinovum caldicuralii
KEGG pathway mcau00230
Class: Metabolism > Nucleotide metabolism

Modules complete in this genome:
  De novo purine biosynthesis, PRPP + glutamine => IMP (M00048)
  Adenine ribonucleotide biosynthesis, IMP => ADP,ATP (M00049)
  Guanine ribonucleotide biosynthesis, IMP => GDP,GTP (M00050)
  Deoxyribonucleotide biosynthesis, ADP/GDP/CDP/UDP => dATP/dGTP/dCTP/dUTP (M00053)
  PRPP biosynthesis, ribose-5P => PRPP (M00005)
